Teichoic acid biosynthesis in Liquorilactobacillus oeni DSM 19972

Class: Cell wall biogenesis. Proteins placed by automatic annotation (unreviewed entries).

Member: N-acetylglucosaminyldiphosphoundecaprenol N-acetyl-beta-D-mannosaminyltransferase (EC 2.4.1.187). Genes: FD46_GL002040 (A0A0R1MHX3)
  UDP-N-acetyl-alpha-D-mannosamine + N-acetyl-alpha-D-glucosaminyl-di-trans,octa-cis-undecaprenyl diphosphate = N-acetyl-beta-D-mannosaminyl-(1->4)-N-acetyl-alpha-D-glucosaminyl di-trans,octa-cis-undecaprenyl diphosphate + UDP + H(+) [RHEA:16053]
